Organism: Rattus norvegicus (translated from human by orthology)
Modification: phosphorylation

Substrates and sites (the sources may list a subunit or partner of the modifying enzyme):
- Ghr: Tyr534 [SIGNOR; PMID 12907755]
- Vcp: Tyr796 [SIGNOR; PMID 10364224]; Tyr805 [SIGNOR; PMID 10364224]

Enzyme: A6KDS9